Sulfur metabolism in Hafnia alvei ERR2221402
Subsystem of AGORA2 Hafnia alvei ERR2221402, a genome-scale metabolic model of Hafnia alvei ERR2221402, version 2.01. It holds 6 reactions and 8 genes.
Reactions are grouped by the subsystem they have in other AGORA2 strains.

- ATP + GTP + H2O + sulfate => 5-adenylyl sulfate(2-) + GDP + phosphate + Diphosphate in the cytoplasm. Sulfate adenyltransferase (EC 2.7.7.4), encoded by ERR2221402.contigs.RAST.CDS.807 and ERR2221402.contigs.RAST.CDS.806. MetaNetX MNXR69878.
- 3 H2O + Hydrogen sulfide + 3 NADP+ <=> 5 H+ + 3 NADPH + Sulfite in the cytoplasm. sulfite reductase (NADPH2) (EC 1.8.2.2), encoded by ERR2221402.contigs.RAST.CDS.4464 and ERR2221402.contigs.RAST.CDS.4463. MetaNetX MNXR84247.
- hydrogen cyanide + thiosulfate(2-) <=> H+ + Sulfite + thiocyanate in the cytoplasm. Thiosulfate Sulfurtransferase (EC 2.8.1.1), encoded by ERR2221402.contigs.RAST.CDS.267. MetaNetX MNXR68599.
- 2-Oxoglutarate + O2 + Taurine => Aminoacetaldehyde + CO2 + H+ + Sulfite + Succinate in the cytoplasm. Taurine dioxygenase (EC 1.14.11.17), encoded by ERR2221402.contigs.RAST.CDS.2074. MetaNetX MNXR69939.
- H2O + Phosphoadenosine phosphosulfate + Reduced thioredoxin => AMP + 2 H+ + phosphate + Sulfite + Oxidized thioredoxin in the cytoplasm. AMP,sulfite:thioredoxin-disulfide oxidoreductase(adenosine-5-phosphosulfate-forming) (EC 1.8.4.10), encoded by unknown gene and ERR2221402.contigs.RAST.CDS.4465. MetaNetX MNXR81713.
- H+ + NADPH + Oxidized thioredoxin <=> NADP+ + Reduced thioredoxin in the cytoplasm. Thioredoxin reductase (EC 1.8.1.9), encoded by ERR2221402.contigs.RAST.CDS.1914. MetaNetX MNXR84310.

Genes: ERR2221402.contigs.RAST.CDS.4465, ERR2221402.contigs.RAST.CDS.807, ERR2221402.contigs.RAST.CDS.806, ERR2221402.contigs.RAST.CDS.4464, ERR2221402.contigs.RAST.CDS.4463, ERR2221402.contigs.RAST.CDS.2074, ERR2221402.contigs.RAST.CDS.267, ERR2221402.contigs.RAST.CDS.1914